Hydrogen sulfide biosynthesis in Digitaria exilis

Class: Sulfur metabolism. Proteins placed by automatic annotation (unreviewed entries).

Sub-pathway: sulfite from sulfate
Step 2 of 3: adenylyl-sulfate kinase (EC 2.7.1.25). Genes: HU200_054744 (A0A835AKC2), HU200_048413 (A0A835AXG8), HU200_044121 (A0A835B308), HU200_025483 (A0A835BZD1), HU200_048994 (A0A835E7G7)
  adenosine 5'-phosphosulfate + ATP = 3'-phosphoadenylyl sulfate + ADP + H(+) [RHEA:24152]
